One subsystem of G._dulcis_SBML_model (Drrachelmoore/Gloeocapsopsis_dulcis-GEM), a genome-scale metabolic model of Gloeocapsopsis dulcis: 9 reactions.
The model file names no subsystems; reactions are grouped by the subsystem or pathway that their identifiers have in BiGG, VMH, KEGG or MetaCyc, so a group may be only a fragment of its pathway.

reaction | equation | compartment | EC | gene rule | PMID
anhydrous-N-Acetylmuramyl-tripeptide amidase | H2O + 1,6-anhydrous-N-Acetylmuramyl-tripeptide ⇌ L-alanine-D-glutamate-meso-2,6-diaminoheptanedioate + 1,6-anhydrous-N-Acetylmuramate | cytosol | - | - | -
N-Acetyl-D-glucosamine(anhydrous)N-Acetylmuramyl-tripeptide amidase | H2O + N-Acetyl-D-glucosamine(anhydrous)N-Acetylmuramyl-tripeptide ⇌ L-alanine-D-glutamate-meso-2,6-diaminoheptanedioate + N-Acetyl-D-glucosamine(anhydrous)N-Acetylmuramic acid | cytosol | - | - | -
N-Acetyl-D-glucosamine(anhydrous)N-Acetylmuramyl-tetrapeptide amidase | H2O + N-Acetyl-D-glucosamine(anhydrous)N-Acetylmuramyl-tetrapeptide ⇌ L-alanine-D-glutamate-meso-2,6-diaminoheptanedioate-D-alanine + N-Acetyl-D-glucosamine(anhydrous)N-Acetylmuramic acid | cytosol | - | - | -
anhydrous-N-Acetylmuramyl-tetrapeptide amidase | H2O + 1,6-anhydrous-N-Acetylmuramyl-tetrapeptide ⇌ L-alanine-D-glutamate-meso-2,6-diaminoheptanedioate-D-alanine + 1,6-anhydrous-N-Acetylmuramate | cytosol | - | - | -
1,6-anhydrous-N-Acetylmuramate kinase | H2O + ATP + 1,6-anhydrous-N-Acetylmuramate → ADP + MurNAc 6-phosphate | cytosol | - | - | -
murein D,D-endopeptidase (murein4px4px4p) (periplasm) | H2O + three disacharide linked murein units (tetrapeptide crosslinked tetrapeptide (A2pm->D-ala) & tetrapeptide corsslinked tetrapeptide (A2pm->D-ala)) (middle of chain) ⇌ three disacharide linked murein units (tetrapeptide crosslinked tetrapeptide (A2pm->D-ala), one uncrosslinked tetrapaptide) (middle of chain) | cytosol | - | - | -
N-Acetyl-D-glucosamine(anhydrous)N-Acetylmuramyl-tetrapeptide beta -1,4-N-acetylglucosaminidase | H2O + N-Acetyl-D-glucosamine(anhydrous)N-Acetylmuramyl-tetrapeptide ⇌ N-Acetyl-D-glucosamine + 1,6-anhydrous-N-Acetylmuramyl-tetrapeptide | cytosol | - | - | -
UDP-N-acetylmuramoyl-L-alanyl-D-gamma-glutamyl-meso-2,6-diaminopimelate-D-alanine L,D-carboxypeptidase | H2O + UDP-N-acetylmuramoyl-L-alanyl-D-gamma-glutamyl-meso-2,6-diaminopimelate-D-alanine ⇌ D-Alanine + UDP-N-acetylmuramoyl-L-alanyl-D-gamma-glutamyl-meso-2-6-diaminopimelate | cytosol | - | - | -
murein D,D-endopeptidase (murein4px4p) (periplasm) | H2O + two disacharide linked murein units, tetrapeptide corsslinked tetrapeptide (A2pm->D-ala) (middle of chain) ⇌ two linked disacharide tetrapeptide murein units (uncrosslinked, middle of chain) | cytosol | - | - | -

Subsystem: Murein Recycling